Lipoprotein biosynthesis (N-acyl transfer) in Shinella zoogloeoides

Class: Protein modification. Proteins placed by automatic annotation (unreviewed entries).

Member: apolipoprotein N-acyltransferase (EC 2.3.1.269). Genes: lnt (GR156_12970, A0A6N8TD86)
  N-terminal S-1,2-diacyl-sn-glyceryl-L-cysteinyl-[lipoprotein] + a glycerophospholipid = N-acyl-S-1,2-diacyl-sn-glyceryl-L-cysteinyl-[lipoprotein] + a 2-acyl-sn-glycero-3-phospholipid + H(+) [RHEA:48228]
